Pathway: Polyketide sugar unit biosynthesis - Gordonia mangrovi
KEGG pathway gmg00523
Organism: Gordonia mangrovi (Prokaryotes > Bacteria > Actinomycetota > Gordonia)
Projected from a reference pathway through KEGG orthologs, so not all of it need apply to this organism.
Class: Metabolism > Metabolism of terpenoids and polyketides

dTDP-L-Rha biosynthesis, Glc-1P => dTDP-L-Rha (module M00793, complete in this genome):
1) D-Glucose 1-phosphate => dTDP-glucose. dTTP + D-Glucose 1-phosphate <=> Diphosphate + dTDP-glucose (R02328, EC 2.7.7.24). Catalysed by glucose-1-phosphate thymidylyltransferase: rfbA (NWF22_04675), rfbA (NWF22_07995).
2) dTDP-glucose => dTDP-4-oxo-6-deoxy-D-glucose. dTDP-glucose <=> dTDP-4-oxo-6-deoxy-D-glucose + H2O (R06513, EC 4.2.1.46). Catalysed by dTDP-glucose 4,6-dehydratase: NWF22_05185, rfbB (NWF22_08000).
3) dTDP-4-oxo-6-deoxy-D-glucose <=> dTDP-4-dehydro-beta-L-rhamnose (R06514, EC 5.1.3.13). Catalysed by dTDP-4-dehydrorhamnose 3,5-epimerase: NWF22_07990.
4) dTDP-4-dehydro-beta-L-rhamnose => dTDP-L-rhamnose. dTDP-L-rhamnose + NADP+ <=> dTDP-4-dehydro-beta-L-rhamnose + NADPH + H+ (R02777, EC 1.1.1.133). Catalysed by dTDP-4-dehydrorhamnose reductase: rfbD (NWF22_19390).

Further reactions:
- dTDP-6-deoxy-beta-L-talose <=> dTDP-L-rhamnose (R10279, EC 5.1.3.25). Catalysed by dTDP-L-rhamnose 4-epimerase: NWF22_07040.

Compounds on the reference map, across all species:
D-Glucose 1-phosphate; dTDP-4-dehydro-beta-L-rhamnose; dTDP-glucose; dTDP-6-deoxy-beta-L-talose; dTDP-L-rhamnose; dTDP-4-amino-4,6-dideoxy-D-glucose; dTDP-D-glucuronate; dTDP-3,4-dioxo-2,6-dideoxy-D-glucose; dTDP-D-fucose; dTDP-4-dimethylamino-4,6-dideoxy-5-C-methyl-D-allose; dTDP-4-oxo-5-C-methyl-L-rhamnose; dTDP-4-amino-4,6-dideoxy-5-C-methyl-D-allose; dTDP-4-oxo-6-deoxy-D-glucose; dTDP-3-oxo-6-deoxy-D-glucose; dTDP-3-oxo-4,6-dideoxy-D-glucose; dTDP-3-amino-3,4,6-trideoxy-D-glucose; dTDP-D-desosamine; dTDP-6-deoxy-D-allose; dTDP-3-methyl-4-oxo-2,6-dideoxy-L-allose; dTDP-L-mycarose; Maltol; dTDP-L-megosamine; dTDP-L-olivose; dTDP-L-oleandrose; dTDP-4-oxo-2,6-dideoxy-D-glucose; dTDP-3-amino-3,6-dideoxy-D-glucose; dTDP-4-oxo-6-deoxy-D-allose; dTDP-4-oxo-2,6-dideoxy-L-mannose; dTDP-4-oxo-2,6-dideoxy-D-allose; dTDP-D-mycaminose; dTDP-3-amino-2,3,6-trideoxy-4-keto-D-glucose; dTDP-5-dimethyl-L-lyxose; dTDP-3-oxo-2,6-dideoxy-D-glucose; dTDP-2,6-dideoxy-D-kanosamine; dTDP-D-angolosamine; dTDP-4-oxo-2,3,6-trideoxy-D-glucose; dTDP-4-amino-2,3,4,6-tetradeoxy-D-glucose; dTDP-D-forosamine; dTDP-3-methyl-4-oxo-2,6-dideoxy-D-glucose; dTDP-3-amino-3,6-dideoxy-alpha-D-galactopyranose; dTDP-3-dimethylamino-3,6-dideoxy-alpha-D-galactopyranose; dTDP-3-dehydro-6-deoxy-alpha-D-galactopyranose; dTDP-3-acetamido-3,6-dideoxy-alpha-D-galactopyranose; dTDP-alpha-D-fucofuranose; dTDP-3-O-methyl-4-oxo-2,6-dideoxy-L-mannose; dTDP-3-N,N-dimethylamino-2,3,6-trideoxy-4-keto-D-glucose; dTDP-3-N,N-dimethylamino-4-oxo-2,3,6-trideoxy-L-allose; dTDP-4-hydroxyamino-4,6-dideoxy-alpha-D-glucose; dTDP-4-deoxy-4-thio-alpha-D-digitoxose; dTDP-3-O-methyl-beta-L-rhamnose; dTDP-4-oxo-alpha-D-xylose; dTDP-4-oxo-2-deoxy-alpha-D-pentos-2-ene; dTDP-4-oxo-2-deoxy-beta-L-xylose; dTDP-4-amino-2,4-dideoxy-beta-L-xylose; dTDP-4-methylamino-2,4-dideoxy-beta-L-xylose; dTDP-4-ethylamino-3-O-methyl-2,4-dideoxy-L-threo-pentopyranose; dTDP-3-methyl-4-oxo-alpha-D-ribopyranose; dTDP-madurosamine

Modules complete in this genome:
- dTDP-L-Rha biosynthesis, Glc-1P => dTDP-L-Rha (M00793)

Related pathways:
- Novobiocin biosynthesis; Amino sugar and nucleotide sugar metabolism; Streptomycin biosynthesis; Biosynthesis of enediyne antibiotics
